Organism: Hydrogenispora ethanolica. Proteins placed by automatic annotation (unreviewed entries).

Sub-pathway: N(2)-acetyl-L-ornithine from L-glutamate
Step 1 of 4: amino-acid N-acetyltransferase (EC 2.3.1.1); glutamate N-acetyltransferase (EC 2.3.1.35). Genes: argJ (EDC14_101882, A0A4R1RFR0)
  L-glutamate + acetyl-CoA = N-acetyl-L-glutamate + CoA + H(+) [RHEA:24292]
  N(2)-acetyl-L-ornithine + L-glutamate = N-acetyl-L-glutamate + L-ornithine [RHEA:15349]
Step 2 of 4: acetylglutamate kinase (EC 2.7.2.8). Genes: argB (EDC14_101881, A0A4R1RGP2)
  N-acetyl-L-glutamate + ATP = N-acetyl-L-glutamyl 5-phosphate + ADP [RHEA:14629]
Step 3 of 4: N-acetyl-gamma-glutamyl-phosphate reductase (EC 1.2.1.38). Genes: argC (EDC14_101883, A0A4R1RFP4)
  N-acetyl-L-glutamate 5-semialdehyde + phosphate + NADP(+) = N-acetyl-L-glutamyl 5-phosphate + NADPH + H(+) [RHEA:21588]

Sub-pathway: carbamoyl phosphate from bicarbonate
Step 1 of 1: carbamoyl-phosphate synthase (glutamine-hydrolyzing) (EC 6.3.5.5). Genes: carA (EDC14_105911, A0A4R1QMC1)
  hydrogencarbonate + L-glutamine + 2 ATP + H2O = carbamoyl phosphate + L-glutamate + 2 ADP + phosphate + 2 H(+) [RHEA:18633]
  L-glutamine + H2O = L-glutamate + NH4(+) [RHEA:15889]
Step 1 of 1: carbamoyl-phosphate synthase (glutamine-hydrolyzing) (EC 6.3.5.5); carbamoyl-phosphate synthase (ammonia) (EC 6.3.4.16). Genes: carB (EDC14_105910, A0A4R1QMB4)
  hydrogencarbonate + L-glutamine + 2 ATP + H2O = carbamoyl phosphate + L-glutamate + 2 ADP + phosphate + 2 H(+) [RHEA:18633]
  hydrogencarbonate + NH4(+) + 2 ATP = carbamoyl phosphate + 2 ADP + phosphate + 2 H(+) [RHEA:18029]

Sub-pathway: L-arginine from L-ornithine and carbamoyl phosphate
Step 2 of 3: argininosuccinate synthase (EC 6.3.4.5). Genes: argG (EDC14_101879, A0A4R1RGF0)
  L-citrulline + L-aspartate + ATP = 2-(N(omega)-L-arginino)succinate + AMP + diphosphate + H(+) [RHEA:10932]
Step 3 of 3: argininosuccinate lyase (EC 4.3.2.1). Genes: argH (EDC14_102937, A0A4R1R8R4), argH (EDC14_102115, A0A4V2QD81)
  2-(N(omega)-L-arginino)succinate = fumarate + L-arginine [RHEA:24020]

Not placed at a step:
Other members. Genes: argR (EDC14_101547, A0A4R1RK13)

Pathway: L-arginine biosynthesis (amino-acid biosynthesis) in Hydrogenispora ethanolica.
